Pathway: Monobactam biosynthesis - Marinomonas arctica
KEGG pathway mard00261
Organism: Marinomonas arctica (Prokaryotes > Bacteria > other Gammaproteobacteria > Marinomonas)
Projected from a reference pathway through KEGG orthologs, so not all of it need apply to this organism.
Class: Metabolism > Biosynthesis of other secondary metabolites

## Reactions
- L-4-Hydroxyphenylglycine + L-Arginine + L-Serine => Nocardicin G. 5 ATP + 3 L-4-Hydroxyphenylglycine + L-Arginine + L-Serine + H2O <=> 5 AMP + 5 Diphosphate + Nocardicin G + L-4-Hydroxyphenylglycyl-L-arginine (R10880). Catalysed by MbtH protein: IBG28_00495.
- L-Aspartate => 4-Phospho-L-aspartate. ATP + L-Aspartate <=> ADP + 4-Phospho-L-aspartate (R00480, EC 2.7.2.4). Catalysed by aspartate kinase: IBG28_04620, IBG28_17190.
- Sulfate => Adenylyl sulfate. ATP + Sulfate <=> Diphosphate + Adenylyl sulfate (R00529, EC 2.7.7.4). Catalysed by sulfate adenylyltransferase subunit 1: cysN (IBG28_10300); sulfate adenylyltransferase subunit 2: cysD (IBG28_10305).
- Pyruvate + L-Aspartate 4-semialdehyde => (2S,4S)-4-Hydroxy-2,3,4,5-tetrahydrodipicolinate. L-Aspartate 4-semialdehyde + Pyruvate <=> (2S,4S)-4-Hydroxy-2,3,4,5-tetrahydrodipicolinate + H2O (R10147, EC 4.3.3.7). Catalysed by 4-hydroxy-tetrahydrodipicolinate synthase: IBG28_07260, IBG28_10515, IBG28_12305.
- (2S,4S)-4-Hydroxy-2,3,4,5-tetrahydrodipicolinate => 2,3,4,5-Tetrahydrodipicolinate. 2,3,4,5-Tetrahydrodipicolinate + NAD+ + H2O <=> (2S,4S)-4-Hydroxy-2,3,4,5-tetrahydrodipicolinate + NADH + H+ (R04198, EC 1.17.1.8). Catalysed by 4-hydroxy-tetrahydrodipicolinate reductase: dapB (IBG28_04560).
- (2S,4S)-4-Hydroxy-2,3,4,5-tetrahydrodipicolinate => 2,3,4,5-Tetrahydrodipicolinate. 2,3,4,5-Tetrahydrodipicolinate + NADP+ + H2O <=> (2S,4S)-4-Hydroxy-2,3,4,5-tetrahydrodipicolinate + NADPH + H+ (R04199, EC 1.17.1.8). Catalysed by 4-hydroxy-tetrahydrodipicolinate reductase: dapB.

## Other genes on the map
- asd (IBG28_10760): aspartate-semialdehyde dehydrogenase [K00133; EC 1.2.1.11]
